Organism: Komagataella phaffii GS115. Proteins placed by automatic annotation (unreviewed entries).

Sub-pathway: L-arginine from L-ornithine and carbamoyl phosphate
Step 3 of 3: argininosuccinate lyase (EC 4.3.2.1). Genes: PAS_chr1-1_0389 (C4QWZ3)
  2-(N(omega)-L-arginino)succinate = fumarate + L-arginine [RHEA:24020]

Sub-pathway: N(2)-acetyl-L-ornithine from L-glutamate
Step 1 of 4: amino-acid N-acetyltransferase (EC 2.3.1.1). Genes: PAS_chr1-4_0215 (C4QXS7)
  L-glutamate + acetyl-CoA = N-acetyl-L-glutamate + CoA + H(+) [RHEA:24292]

Not placed at a step:
Other members. Genes: PAS_chr2-1_0168 (C4QZV1), PAS_chr3_0216 (C4R3W1), PAS_chr4_0645 (C4R8H9)

Pathway: L-arginine biosynthesis (amino-acid biosynthesis) in Komagataella phaffii GS115.
